Organism: Helianthus annuus
Source: SunflowerCyc enzyme list, placed on PMN pathways by enzyme name (computationally predicted pathway/genome database)

Reactions in order:
1. D-glucopyranose 6-phosphate + NADP+ => 6-phospho D-glucono-1,5-lactone + NADPH + H+ (EC 1.1.1.49)
   enzyme: NADP+-dependent glucose-6-phosphate dehydrogenase, encoded by HanXRQChr04g0126561, HanXRQChr17g0568251, HanXRQChr17g0568901, HanXRQChr17g0549541, HanXRQChr03g0083071, HanXRQChr15g0475151, HanXRQChr15g0487071, HanXRQChr02g0052871, HanXRQChr11g0328021
2. 6-phospho D-glucono-1,5-lactone + H2O => H+ + D-gluconate 6-phosphate (EC 3.1.1.31)
   enzyme: 6-phosphogluconolactonase, encoded by HanXRQChr12g0363171, HanXRQChr17g0568401, HanXRQChr03g0063041, HanXRQChr03g0062861, HanXRQChr03g0063051, HanXRQChr03g0062851, HanXRQChr08g0225691, HanXRQChr08g0212031
3. D-gluconate 6-phosphate + NADP+ => D-ribulose 5-phosphate + CO2 + NADPH (EC 1.1.1.44)
   enzyme: 6-phosphogluconate dehydrogenase, decarboxylating, encoded by HanXRQChr07g0200101, HanXRQChr09g0263261, HanXRQChr14g0447981, HanXRQChr02g0046381

Genes (21): HanXRQChr04g0126561, HanXRQChr17g0568251, HanXRQChr17g0568901, HanXRQChr17g0549541, HanXRQChr03g0083071, HanXRQChr15g0475151, HanXRQChr15g0487071, HanXRQChr02g0052871, HanXRQChr11g0328021, HanXRQChr12g0363171, HanXRQChr17g0568401, HanXRQChr03g0063041, HanXRQChr03g0062861, HanXRQChr03g0063051, HanXRQChr03g0062851, HanXRQChr08g0225691, HanXRQChr08g0212031, HanXRQChr07g0200101, HanXRQChr09g0263261, HanXRQChr14g0447981, HanXRQChr02g0046381

The pathway described above is: pentose phosphate pathway (oxidative branch) I

Identifier: OXIDATIVEPENT-PWY
Pathway class: Pentose Phosphate Pathways
Part of: pentose phosphate pathway
Linked pathways: D-ribulose 5-phosphate -> pentose phosphate pathway (non-oxidative branch); D-gluconate 6-phosphate -> Entner-Doudoroff shunt
Evidence in the reference record: experimental

Summary (from the reference record of this pathway):
General Information: The pentose phosphate pathway is an alternative way of oxidizing glucose. This oxidation is coupled with NADPH synthesis. The pathway has two primary reaction sequences: the pentose phosphate pathway (oxidative branch) I and the pentose phosphate pathway (non-oxidative branch). In the former (the branch represented here), β-D-glucose 6-phosphate is oxidized to D-ribulose 5-phosphate; this step is the source of reducing equivalents for biosynthesis reactions in the shape of NADPH. The subsequent non-oxidative portion represents a series of transaldolase and transketolase reactions, in which D-ribulose 5-phosphate is converted into β-D-fructofuranose 6-phosphate and D-glyceraldehyde 3-phosphate. As a result this pathway is a source of reducing power and is also important for the conversion of hexoses to pentoses. This pathway is usually understood to be cytosolic. However, it was shown in spinach that the complete set of pentose phosphate pathway enzymes could be found in the chloroplasts of leaf cells, whereas only enzymes covering the first two steps of the pathway could be found in the cytosol [PMID 12228497].
